Organism: Homo sapiens

Components:
1. DDX6 (Probable ATP-dependent RNA helicase DDX6, UniProt P26196)
2. PNRC1 (Proline-rich nuclear receptor coactivator 1, UniProt Q12796)
3. PRAG1 (Inactive tyrosine-protein kinase PRAG1, UniProt Q86YV5)
4. DCP1B (mRNA-decapping enzyme 1B, UniProt Q8IZD4)
5. EDC3 (Enhancer of mRNA-decapping protein 3, UniProt Q96F86)
6. DCP1A (mRNA-decapping enzyme 1A, UniProt Q9NPI6)

hu.MAP: huMAP3_04773.1
Evidence: machine learning method evidence used in automatic assertion (ECO:0008004)

Complex: Predicted complex DCP1A-DCP1B-DDX6-EDC3 and others
Complex Portal accession: CPX-13077